Organism: Paenarthrobacter aurescens. Proteins placed by automatic annotation (unreviewed entries).

Sub-pathway: phenylpyruvate from prephenate
Step 1 of 1: prephenate dehydratase (EC 4.2.1.51). Genes: pheA (AAU01_00480, A0A4Y3N7T9), pheA (AAU01_13000, A0A4Y3NDN9)
  prephenate + H(+) = 3-phenylpyruvate + CO2 + H2O [RHEA:21648]

Pathway: L-phenylalanine biosynthesis (amino-acid biosynthesis) in Paenarthrobacter aurescens.
